MapMan bin: Protein biosynthesis > ribosome biogenesis > rRNA biosynthesis > rRNA processing factor (RRP1)
Species: Punica granatum
Database: MapMan bin assignment (PLAZA 5.0)
Identifier: 17.1.1.5
Parent bin: Protein biosynthesis > ribosome biogenesis > rRNA biosynthesis

Genes assigned to this bin (1):
- PGR044G0610
